# Protein modification > phosphorylation > protein aspartate phosphatase superfamily > FCP phosphatase families > subcluster D phosphatase

Organism: Sorghum bicolor
Source: MapMan bin assignment (PLAZA 5.0)

Genes assigned to this bin (2):
- LOC8065925 (CTD small phosphatase-like protein)
- Sobic.003G179400

Identifier: 18.4.26.1.2
Parent bin: Protein modification > phosphorylation > protein aspartate phosphatase superfamily > FCP phosphatase families
